Organism: Coprobacillus cateniformis. Proteins placed by automatic annotation (unreviewed entries).

Member: ribonucleoside-diphosphate reductase (EC 1.17.4.1). Genes: HMPREF9488_01635 (E7GA45), HMPREF9488_01636 (E7GA46)
  a 2'-deoxyribonucleoside 5'-diphosphate + [thioredoxin]-disulfide + H2O = a ribonucleoside 5'-diphosphate + [thioredoxin]-dithiol [RHEA:23252]

Pathway: DNA replication (genetic information processing) in Coprobacillus cateniformis.
